phytyl diphosphate biosynthesis in Amycolatopsis palatopharyngis
Subsystem of 187982.4 (emmamglass/ProbioticsAndWomensHealth), a genome-scale metabolic model of Amycolatopsis palatopharyngis. It holds 3 reactions and 1 gene.
The model file names no subsystems; reactions are grouped by the subsystem or pathway that their identifiers have in BiGG, VMH, KEGG or MetaCyc, so a group may be only a fragment of its pathway.
The model names genes by KEGG entries, such as beb:AEM42_07610. These are probably homologs, not this organism's own genes.

reaction | equation | compartment | EC | gene rule | PMID
RXN-7658 | NADPH + H+ + Geranylgeranyl diphosphate ⇌ Dihydrogeranylgeranyl diphosphate + NADP | cytosol | 1.3.1.- | beb:AEM42_07610 | -
RXN-7659 | NADPH + H+ + Dihydrogeranylgeranyl diphosphate ⇌ NADP + Tetrahydrogeranylgeranyl diphosphate | cytosol | 1.3.1.- | beb:AEM42_07610 | -
RXN-7660 | Tetrahydrogeranylgeranyl diphosphate + NADPH + H+ ⇌ NADP + Phytyl diphosphate | cytosol | 1.3.1.- | beb:AEM42_07610 | -